major CHO metabolism > degradation > starch > starch cleavage > beta amylase;major CHO metabolism > degradation > starch > starch cleavage
Chlamydomonas reinhardtii, MapMan bin assignment (MapMan 3, JGI v5.5)

Parent bin: major CHO metabolism > degradation > starch > starch cleavage > beta amylase;major CHO metabolism > degradation > starch

Genes assigned to this bin (3):
- CHLRE_06g270350v5 (uncharacterized protein)
- CHLRE_06g307150v5 (uncharacterized protein)
- CHLRE_01g044100v5 (uncharacterized protein)
